Organism: Brassica napus
Source: MapMan bin assignment (PLAZA 5.0)

Phospholipase A (2):
A05p04980, C04p05810

13-lipoxygenase (21):
A02p12510, A02p14330, A02p18060, A07p26270, A07p32230, A07p32240, A07p32250, A07p32260, A07p32500, A08p30900, A09p60380, C02p20610, C02p23210, C02p30090, C06p28670, C06p37990, C06p38000, C06p38010, C06p38590, C08p17950, C08p43870

Allene oxidase synthase (2):
A02p27410, C02p43360

Allene oxidase cyclase (10):
A06p42530, A06p42540, A08p32370, A09p24990, A09p25010, C07p34630, C07p34640, C08p16060, C09p31980, C09p32000

Oxophytodienoate export protein (5):
C08p22080, C07p20350, A07p36860, C06p44330, A08p28090

Oxophytodienoate reductase (2):
A03p44790, C03p55640

OPC-8:CoA synthetase (12):
A06p16520 A06p16530 A07p15630 A08p29350 A08p29370 A08p29380 A08p29390 C05p19070 C07p22970 C07p22980 C08p20150 C08p20200

OPC-8:CoA oxidase (4):
A01p20470 A03p19670 C01p25740 C03p22930

Acyl-CoA thioesterase (6):
A02p24120, A03p32150, A10p00320, C02p38000, C03p39170, C05p00330

MapMan bin: Phytohormone action > jasmonic acid > biosynthesis
Identifier: 11.7.1
Parent bin: Phytohormone action > jasmonic acid
Child terms with annotated genes: Phytohormone action > jasmonic acid > biosynthesis > phospholipase A (DAD1) (2); Phytohormone action > jasmonic acid > biosynthesis > 13-lipoxygenase (LOX) (21); Phytohormone action > jasmonic acid > biosynthesis > allene oxidase synthase (AOS) (2); Phytohormone action > jasmonic acid > biosynthesis > allene oxidase cyclase (AOC) (10); Phytohormone action > jasmonic acid > biosynthesis > oxophytodienoate export protein (JASSY) (5); Phytohormone action > jasmonic acid > biosynthesis > oxophytodienoate reductase (OPR3) (2); Phytohormone action > jasmonic acid > biosynthesis > OPC-8:CoA synthetase (ACS) (12); Phytohormone action > jasmonic acid > biosynthesis > OPC-8:CoA oxidase (ACX1) (4); Phytohormone action > jasmonic acid > biosynthesis > acyl-CoA thioesterase (ACH) (6)
